Staphyloxanthin biosynthesis in Treponema brennaborense DSM 12168

Class: Carotenoid biosynthesis. Proteins placed by automatic annotation (unreviewed entries).

Other members. Genes: Trebr_0177 (F4LLF0)
